Pathway: Riboflavin metabolism - Stanieria sp. NIES-3757
KEGG pathway stan00740
Organism: Stanieria sp. NIES-3757 (Prokaryotes > Bacteria > Cyanobacteriota > Stanieria)
Derived from the reference map by orthology, which does not show that the pathway is active here.
Class: Metabolism > Metabolism of cofactors and vitamins

## Riboflavin biosynthesis, plants and bacteria, GTP => riboflavin/FMN/FAD (module M00125, partly present)
Step 1: GTP => 2,5-Diamino-6-(5-phospho-D-ribosylamino)pyrimidin-4(3H)-one. GTP + 4 H2O <=> Formate + 2,5-Diamino-6-(5-phospho-D-ribosylamino)pyrimidin-4(3H)-one + 2 Orthophosphate (R00425, EC 3.5.4.25). Catalysed by 3,4-dihydroxy 2-butanone 4-phosphate synthase / GTP cyclohydrolase II: ribA (STA3757_41000).
Step 2: 2,5-Diamino-6-(5-phospho-D-ribosylamino)pyrimidin-4(3H)-one => 5-Amino-6-(5'-phosphoribosylamino)uracil. 2,5-Diamino-6-(5-phospho-D-ribosylamino)pyrimidin-4(3H)-one + H2O <=> 5-Amino-6-(5'-phosphoribosylamino)uracil + Ammonia (R03459, EC 3.5.4.26). Catalysed by diaminohydroxyphosphoribosylaminopyrimidine deaminase / 5-amino-6-(5-phosphoribosylamino)uracil reductase: STA3757_23570.
Step 3: 5-Amino-6-(5'-phosphoribosylamino)uracil => 5-Amino-6-(5'-phospho-D-ribitylamino)uracil. 5-Amino-6-(5'-phospho-D-ribitylamino)uracil + NADP+ <=> 5-Amino-6-(5'-phosphoribosylamino)uracil + NADPH + H+ (R03458, EC 1.1.1.193). Catalysed by diaminohydroxyphosphoribosylaminopyrimidine deaminase / 5-amino-6-(5-phosphoribosylamino)uracil reductase: STA3757_23570.
Step 4: 5-Amino-6-(5'-phospho-D-ribitylamino)uracil => 5-Amino-6-(1-D-ribitylamino)uracil. Reaction R07280. No gene is listed for this step.
Step 5: New starting compound: D-Ribulose 5-phosphate => L-3,4-Dihydroxybutan-2-one 4-phosphate. D-Ribulose 5-phosphate <=> L-3,4-Dihydroxybutan-2-one 4-phosphate + Formate (R07281, EC 4.1.99.12). Catalysed by 3,4-dihydroxy 2-butanone 4-phosphate synthase / GTP cyclohydrolase II: ribA.
Step 6: 5-Amino-6-(1-D-ribitylamino)uracil + L-3,4-Dihydroxybutan-2-one 4-phosphate => 6,7-Dimethyl-8-(D-ribityl)lumazine. 5-Amino-6-(1-D-ribitylamino)uracil + L-3,4-Dihydroxybutan-2-one 4-phosphate <=> 6,7-Dimethyl-8-(D-ribityl)lumazine + 2 H2O + Orthophosphate (R04457, EC 2.5.1.78). Catalysed by 6,7-dimethyl-8-ribityllumazine synthase: STA3757_48140.
Step 7: 6,7-Dimethyl-8-(D-ribityl)lumazine => Riboflavin. 2 6,7-Dimethyl-8-(D-ribityl)lumazine <=> Riboflavin + 5-Amino-6-(1-D-ribitylamino)uracil (R00066, EC 2.5.1.9). Catalysed by riboflavin synthase: STA3757_33270.
Step 8: Riboflavin => FMN. ATP + Riboflavin <=> ADP + FMN (R00549, EC 2.7.1.26). Catalysed by riboflavin kinase / FMN adenylyltransferase: STA3757_44060.
Step 9: FMN => FAD. ATP + FMN <=> Diphosphate + FAD (R00161, EC 2.7.7.2). Catalysed by riboflavin kinase / FMN adenylyltransferase: STA3757_44060.

## Further reactions
- Dimethylallyl phosphate + Reduced FMN => Prenylated FMNH2. Dimethylallyl phosphate + Reduced FMN <=> Prenylated FMNH2 + Orthophosphate (R11225, EC 2.5.1.129). Catalysed by flavin prenyltransferase: STA3757_28260.
- Dimethylallyl diphosphate => Dimethylallyl phosphate. Dimethylallyl diphosphate + H2O <=> Dimethylallyl phosphate + Orthophosphate (R12896, EC 3.6.1.-). Catalysed by ADP-ribose diphosphatase: STA3757_32230, STA3757_45330.
